GMP biosynthesis in Volucribacter psittacicida

Class: Purine metabolism. Proteins placed by automatic annotation (unreviewed entries).

Sub-pathway: GMP from XMP (L-Gln route)
Step 1 of 1: GMP synthase (glutamine-hydrolyzing) (EC 6.3.5.2). Genes: guaA (EV694_0118, A0A4R1G1J9)
  XMP + L-glutamine + ATP + H2O = GMP + L-glutamate + AMP + diphosphate + 2 H(+) [RHEA:11680]
